Organism: Physcomitrium patens
Source: MapMan bin assignment (MapMan store resource 542)

Genes assigned to this bin (1):
- pp3c3_35430v3.1

MapMan bin: Protein modification > methylation > isoprenylcysteine O-carboxy-methyltransferase
Identifier: 18.10.4
Parent bin: Protein modification > methylation
